L-tryptophan degradation via kynurenine pathway in Actinomadura syzygii

Class: Amino-acid degradation. Proteins placed by automatic annotation (unreviewed entries).

Sub-pathway: L-kynurenine from L-tryptophan
Step 1 of 2: tryptophan 2,3-dioxygenase (EC 1.13.11.11). Genes: kynA (FXF65_09425, A0A5D0UH58)
  L-tryptophan + O2 = N-formyl-L-kynurenine [RHEA:24536]
